Nicotinate and nicotinamide metabolism in unclassified Oscillospiraceae (metagenomic species pangenome msp_0240)
Subsystem of Gut microbiome atlas model msp_0240, a genome-scale metabolic model of unclassified Oscillospiraceae (metagenomic species pangenome msp_0240). It holds 16 reactions.
The model file names no subsystems; reactions are grouped by the subsystem or pathway that their identifiers have in BiGG, VMH, KEGG or MetaCyc, so a group may be only a fragment of its pathway.

1. NAD+ phosphohydrolase (rxn00076), EC 3.6.1.22, 3.6.1.9
   H2O + NAD => AMP + Nicotinamide ribonucleotide  (cytosol)

2. ATP:nicotinamide-nucleotide adenylyltransferase (rxn00105), EC 2.7.7.1, 2.7.7.18
   ATP + Nicotinamide ribonucleotide <=> NAD + PPi  (cytosol)

3. Nicotinamide-nucleotide:pyrophosphate (rxn00941), EC 2.4.2.12
   PPi + Nicotinamide ribonucleotide <=> H+ + PRPP + Nicotinamide  (cytosol)

4. Nicotinate D-ribonucleotide:pyrophosphate phosphoribosyltransferase (rxn01265), EC 2.4.2.11
   PPi + Nicotinate ribonucleotide <=> H+ + PRPP + Niacin  (cytosol)

5. Nicotinate D-ribonucleoside:orthophosphate ribosyltransferase (rxn01647), EC 2.4.2.1
   Phosphate + Nicotinate D-ribonucleoside <=> Niacin + Ribose 1-phosphate  (cytosol)

6. N-Ribosylnicotinamide:orthophosphate ribosyltransferase (rxn01646), EC 2.4.2.1
   Phosphate + N-Ribosylnicotinamide <=> Nicotinamide + Ribose 1-phosphate  (cytosol)

7. Nicotinamide-D-ribonucleotide amidohydrolase (rxn01669), EC 3.5.1.42
   H2O + Nicotinamide ribonucleotide => NH3 + Nicotinate ribonucleotide  (cytosol)

8. ATP:nicotinamide-nucleotide adenylyltransferase (rxn02155), EC 2.7.7.1, 2.7.7.18
   ATP + Nicotinate ribonucleotide <=> PPi + Deamido-NAD  (cytosol)

9. Deamino-NAD+:ammonia ligase (AMP-forming) (rxn00138), EC 6.3.1.5
   ATP + NH3 + Deamido-NAD => NAD + PPi + AMP  (cytosol)

10. Deamino-NAD+ nucleotidohydrolase (rxn02154), EC 3.6.1.9, 3.6.1.22
   H2O + Deamido-NAD => AMP + Nicotinate ribonucleotide  (cytosol)

11. Nicotinate D-ribonucleotide phosphohydrolase (rxn02400), EC 3.1.3.5
   H2O + Nicotinate ribonucleotide => Phosphate + H+ + Nicotinate D-ribonucleoside  (cytosol)

12. Nicotinamide ribonucleotide phosphohydrolase (rxn01670), EC 3.1.3.5
   H2O + Nicotinamide ribonucleotide => Phosphate + H+ + N-Ribosylnicotinamide  (cytosol)

13. ATP:N-ribosylnicotinamide 5'-phosphotransferase (rxn01671), EC 2.7.1.22
   ATP + N-Ribosylnicotinamide => ADP + Nicotinamide ribonucleotide  (cytosol)

14. ATP:NAD+ 2'-phosphotransferase (rxn00077), EC 2.7.1.23
   ATP + NAD => NADP + ADP  (cytosol)

15. nicotinate:NADP+ 6-oxidoreductase (hydroxylating) (rxn01261), EC 1.17.1.5
   NADPH + H+ + 6-Hydroxynicotinate => H2O + NADP + Niacin  (cytosol)

16. (S)-2-hydroxymethylglutarate:NAD+ oxidoreductase (rxn07775), EC 1.1.1.291
   NADH + H+ + 2-Formylglutarate <=> NAD + (S)-2-(Hydroxymethyl)glutarate  (cytosol)